tRNA modification in Oecophyllibacter saccharovorans Ha5

Genome GCF_006542375.1 (Alphaproteobacteria); 32 of 67 orthologous groups present.

- DusA, tRNA-dihydrouridine synthase (COG0042; EC 1.3.1.91): E3E11_RS05350 (WP_141451491.1, 402 aa)
- MiaA, tRNA A37 N6-isopentenylltransferase MiaA (COG0324; EC 2.5.1.75): E3E11_RS04100 (WP_141451295.1, 351 aa)
- MiaB, tRNA A37 methylthiotransferase MiaB (COG0621; EC 2.8.4.3): E3E11_RS00240 (WP_141450649.1, 462 aa), E3E11_RS05085 (WP_231119033.1, 405 aa)
- TsaB, tRNA A37 threonylcarbamoyladenosine modification protein TsaB (COG1214): E3E11_RS04880 (WP_231118828.1, 266 aa)
- TsaC, tRNA A37 threonylcarbamoyladenosine synthetase subunit TsaC/SUA5/YrdC (COG0009; EC 2.7.7.87): E3E11_RS01505 (WP_141450852.1, 348 aa)
- TsaD, tRNA A37 threonylcarbamoyltransferase TsaD (COG0533; EC 2.3.1.234): E3E11_RS07395 (WP_231118888.1, 396 aa)
- TsaE, tRNA A37 threonylcarbamoyladenosine biosynthesis protein TsaE (COG0802): E3E11_RS05600 (WP_141451533.1, 182 aa)
- TrmB, tRNA G46 N7-methylase TrmB (COG0220; EC 2.1.1.33): E3E11_RS02605 (WP_141451057.1, 255 aa)
- TrmD, tRNA G37 N-methylase TrmD (COG0336; EC 2.1.1.228): E3E11_RS01175 (WP_141450799.1, 236 aa)
- MnmA, tRNA U34 2-thiouridine synthase MnmA/TrmU, contains the PP-loop ATPase domain (COG0482; EC 2.8.1.13): E3E11_RS04590 (WP_141451370.1, 365 aa)
- MnmE, tRNA U34 5-carboxymethylaminomethyl modifying GTPase MnmE/TrmE (COG0486): E3E11_RS04030 (WP_141451285.1, 435 aa)
- MnmG, tRNA U34 5-carboxymethylaminomethyl modifying enzyme MnmG/GidA (COG0445): E3E11_RS04025 (WP_141452120.1, 655 aa)
- PcnB, tRNA nucleotidyltransferase/poly(A) polymerase (COG0617; EC 2.7.7.72): E3E11_RS01625 (WP_231119006.1, 427 aa)
- QueA, S-adenosylmethionine:tRNA-ribosyltransferase-isomerase (queuine synthetase) (COG0809; EC 2.4.99.17): E3E11_RS02075 (WP_141452056.1, 351 aa)
- QueC, 7-cyano-7-deazaguanine synthase (queuosine biosynthesis) (COG0603; EC 6.3.4.20): E3E11_RS03020 (WP_141451130.1, 270 aa)
- QueD, 6-pyruvoyl-tetrahydropterin synthase (COG0720; EC 4.1.2.50): E3E11_RS03025 (WP_141452080.1, 169 aa)
- QueE, 7-carboxy-7-deazaguanine synthase NrdG/QueE (COG0602; EC:4.3.99.3): E3E11_RS03015 (WP_141451129.1, 238 aa)
- QueFC, NADPH-dependent 7-cyano-7-deazaguanine reductase QueF, C-terminal domain (COG0780; EC 1.7.1.13): E3E11_RS05580 (WP_141451530.1, 164 aa)
- QueG, Epoxyqueuosine reductase QueG (queuosine biosynthesis) (COG1600; EC 1.17.99.6): E3E11_RS02105 (WP_231118959.1, 403 aa)
- SpoU, tRNA G18 (ribose-2'-O)-methylase SpoU (COG0566; EC 2.1.1.34): E3E11_RS05740 (WP_141451558.1, 277 aa)
- TadA, tRNA(Arg) A34 adenosine deaminase TadA (COG0590; EC 3.5.4.33): E3E11_RS02300 (WP_141452065.1, 155 aa)
- RluF, tRNA(Tyr)-35 pseudouridylate synthase RluF (COG1187): E3E11_RS02305 (WP_141452066.1, 258 aa)
- Tgt, Queuine/archaeosine tRNA-ribosyltransferase (COG0343; EC 2.4.2.29): E3E11_RS02080 (WP_141450970.1, 404 aa)
- TilS, tRNA(Ile)-lysidine synthase TilS/MesJ or tRNA-C32 2-thiocytidine synthase TtcA (COG0037; EC 6.3.4.19;EC 2.8.1.-): E3E11_RS06365 (WP_141451655.1, 413 aa)
- Trm4, tRNA-C34 or C48 C5-methylase Trm4/Trm9 (COG0144; EC:2.1.1.229;EC 2.1.1.-): E3E11_RS05975 (WP_141451592.1, 460 aa), E3E11_RS07780 (WP_141451883.1, 437 aa)
- Trm7, tRNA-C32/G34 (ribose-2'-O)-methylase Trm7 (COG0293; EC 2.1.1.205): E3E11_RS07760 (WP_195804968.1, 283 aa)
- TrmA, tRNA/tmRNA/rRNA uracil-C5-methylase, TrmA/RlmC/RlmD family (COG2265; EC 2.1.1.35;EC 2.1.1.189;EC 2.1.1.190): E3E11_RS00720 (WP_141450727.1, 435 aa)
- TrmJ, tRNA-C32,U32 (ribose-2'-O)-methylase TrmJ or a related methyltransferase (COG0565; EC 2.1.1.200): E3E11_RS06975 (WP_141451759.1, 289 aa)
- CmoM, tRNA-U34 5-carboxymethoxyuridine methylase CmoM (COG2227; EC:2.1.1.-): E3E11_RS00560 (WP_141452015.1, 245 aa)
- TapT, tRNA-U47 aminocarboxypropyltransferase TapT (COG1187; EC:2.5.1.25): E3E11_RS02305 (WP_141452066.1, 258 aa)
- TruA, tRNA-U38,U39,U40 pseudouridine synthase TruA (COG0101; EC 5.4.99.12): E3E11_RS07230 (WP_141451799.1, 269 aa)
- TruB, tRNA-U55 pseudouridine synthase TruB (COG0130; EC 5.4.99.25): E3E11_RS05935 (WP_141451587.1, 323 aa)
Not found in this genome: MiaE (COG4445), TcdA (COG1179), Bud32 (COG3642), Pcc1 (COG2892), Trm11 (COG1041), MnmC (COG4121), CCA1 (COG1746), Cgi121 (COG1617), Gcd14 (COG2519), Pus10 (COG1258), SEN2 (COG1676), SelU (COG2603), Tan1 (COG1818), Thg1 (COG4021), TiaS (COG1571), TmcA (COG1444), TmcAL (COG1323), Trl1 (COG5324), Trm5 (COG2520), TrmFO (COG1206), Dcm (COG0270), CmoB (COG0500), TrmK (COG2384), TrmL (COG0219), TrmN6 (COG4123), TrmO (COG1720), TrmR (COG4122), TrmY (COG1901), Trm1 (COG1867), Trm10 (COG2419), Trm14 (COG0116), TruD (COG0585), Tyw1 (COG0731), Tyw3 (COG1590),  (COG2117)
